Organism: Solanum lycopersicum
Source: MapMan bin assignment (PLAZA 5.0)

Genes assigned to this bin (1):
- LOC101251281 (protein ROOT INITIATION DEFECTIVE 3)

MapMan bin: Protein biosynthesis > ribosome biogenesis > large ribosomal subunit (LSU) > LSU processome > pre-60S ribosomal subunit nuclear assembly > assembly factor (RID3)
Identifier: 17.1.2.2.1.13
Parent bin: Protein biosynthesis > ribosome biogenesis > large ribosomal subunit (LSU) > LSU processome > pre-60S ribosomal subunit nuclear assembly
